MapMan bin: Nucleotide metabolism > pyrimidines > catabolism > cytidine deaminase
Species: Quercus lobata
Database: MapMan bin assignment (PLAZA 5.0)
Identifier: 6.2.4.2
Parent bin: Nucleotide metabolism > pyrimidines > catabolism

Genes assigned to this bin (1):
- LOC115976128 (cytidine deaminase 1-like)
